# RNA processing > pre-mRNA splicing > spliceosome-associated non-snRNP factor activities > splicing factor (SLU7)

Organism: Chara braunii
Source: MapMan bin assignment (PLAZA 5.0)

Genes assigned to this bin (2):
- CBR_g54768
- CBR_g52748

Identifier: 16.2.6.9
Parent bin: RNA processing > pre-mRNA splicing > spliceosome-associated non-snRNP factor activities
